# mercaptopurine pharmacodynamics pathway

Organism: Mus musculus
Source: Rat Genome Database Pathway Ontology annotations
Evidence codes: ISO sequence orthology

The pathway of mercaptopurine-target interaction and of the biochemical or physiological responses to drug. The drug is used as an immunosuppressive and its cytotoxic effects result from its interference with nucleic acids synthesis and function. Genetic variations can cause differences in the response of the organism to the drug.

Genes annotated directly: ISO from SMPDB (47):
- Pde4d (phosphodiesterase 4D, cAMP specific)
- Aox1 (aldehyde oxidase 1)
- Txn1 (thioredoxin 1)
- Rrm2 (ribonucleotide reductase M2)
- Paics (phosphoribosylaminoimidazole carboxylase, phosphoribosylaminoribosylaminoimidazole, succinocarboxamide synthetase)
- Ampd1 (adenosine monophosphate deaminase 1)
- Slc29a1 (solute carrier family 29 (nucleoside transporters), member 1)
- Adk (adenosine kinase)
- Adcy10 (adenylate cyclase 10)
- Itpa (inosine triphosphatase (nucleoside triphosphate pyrophosphatase))
- Gmpr (guanosine monophosphate reductase)
- Dguok (deoxyguanosine kinase)
- Gmps (guanine monophosphate synthetase)
- Pde10a (phosphodiesterase 10A)
- Tpmt (thiopurine methyltransferase)
- Nme6 (NME/NM23 nucleoside diphosphate kinase 6)
- Nudt2 (nudix hydrolase 2)
- Ada (adenosine deaminase)
- Gart (phosphoribosylglycinamide formyltransferase)
- Adss2 (adenylosuccinate synthase 2)
- Ak1 (adenylate kinase 1)
- Impdh1 (inosine monophosphate dehydrogenase 1)
- Aprt (adenine phosphoribosyl transferase)
- Pnp2 (purine-nucleoside phosphorylase 2)
- Ppat (phosphoribosyl pyrophosphate amidotransferase)
- Hprt1 (hypoxanthine phosphoribosyltransferase 1)
- Atad1 (ATPase family, AAA domain containing 1)
- Xdh (xanthine dehydrogenase)
- Rac1 (Rac family small GTPase 1)
- Nudt5 (nudix hydrolase 5)
- Guk1 (guanylate kinase 1)
- Nt5c2 (5'-nucleotidase, cytosolic II)
- Pfas (phosphoribosylformylglycinamidine synthase (FGAR amidotransferase))
- Gda (guanine deaminase)
- Entpd8 (ectonucleoside triphosphate diphosphohydrolase 8)
- Prps1l1 (phosphoribosyl pyrophosphate synthetase 1-like 1)
- Adsl (adenylosuccinate lyase)
- Gucy1b1 (guanylate cyclase 1, soluble, beta 1)
- Slc28a2 (solute carrier family 28 (sodium-coupled nucleoside transporter), member 2)
- Atic (5-aminoimidazole-4-carboxamide ribonucleotide formyltransferase/IMP cyclohydrolase)
- Rrm1 (ribonucleotide reductase M1)
- Gucy1a2 (guanylate cyclase 1, soluble, alpha 2)
- Abcc5 (ATP-binding cassette, sub-family C member 5)
- Slc29a2 (solute carrier family 29 (nucleoside transporters), member 2)
- Slc28a3 (solute carrier family 28 (sodium-coupled nucleoside transporter), member 3)
- Abcc4 (ATP-binding cassette, sub-family C member 4)
- Entpd5 (ectonucleoside triphosphate diphosphohydrolase 5)

Identifier: PW:0001944
Parent terms: is a mercaptopurine drug pathway
